Thiamine diphosphate biosynthesis in Cucurbita moschata

Class: Cofactor biosynthesis. Proteins placed by automatic annotation (unreviewed entries).

Sub-pathway: 4-methyl-5-(2-phosphoethyl)-thiazole from 5-(2-hydroxyethyl)-4-methylthiazole
Step 1 of 1: hydroxyethylthiazole kinase (EC 2.7.1.50). Genes: LOC111451002 (A0A6J1G5H2)
  5-(2-hydroxyethyl)-4-methylthiazole + ATP = 4-methyl-5-(2-phosphooxyethyl)-thiazole + ADP + H(+) [RHEA:24212]

Sub-pathway: thiamine diphosphate from thiamine
Step 1 of 1: thiamine diphosphokinase (EC 2.7.6.2). Genes: LOC111455967 (A0A6J1GPJ2), LOC111460928 (A0A6J1H6C2)
  thiamine + ATP = thiamine diphosphate + AMP + H(+) [RHEA:11576]

Sub-pathway: thiamine phosphate from 4-amino-2-methyl-5-diphosphomethylpyrimidine and 4-methyl-5-(2-phosphoethyl)-thiazole
Step 1 of 1: thiamine phosphate synthase (EC 2.5.1.3); hydroxymethylpyrimidine kinase (EC 2.7.1.49). Genes: LOC111458768 (A0A6J1GZX4)
  4-methyl-5-(2-phosphooxyethyl)-thiazole + 4-amino-2-methyl-5-(diphosphooxymethyl)pyrimidine + H(+) = thiamine phosphate + diphosphate [RHEA:22328]
  2-[(2R,5Z)-2-carboxy-4-methylthiazol-5(2H)-ylidene]ethyl phosphate + 4-amino-2-methyl-5-(diphosphooxymethyl)pyrimidine + 2 H(+) = thiamine phosphate + CO2 + diphosphate [RHEA:47844]
  2-(2-carboxy-4-methylthiazol-5-yl)ethyl phosphate + 4-amino-2-methyl-5-(diphosphooxymethyl)pyrimidine + 2 H(+) = thiamine phosphate + CO2 + diphosphate [RHEA:47848]
  4-amino-5-hydroxymethyl-2-methylpyrimidine + ATP = 4-amino-2-methyl-5-(phosphooxymethyl)pyrimidine + ADP + H(+) [RHEA:23096]
Step 1 of 1: thiamine phosphate synthase (EC 2.5.1.3); hydroxymethylpyrimidine kinase (EC 2.7.1.49). Genes: LOC111458768 (A0A6J1GYV1)
  2-[(2R,5Z)-2-carboxy-4-methylthiazol-5(2H)-ylidene]ethyl phosphate + 4-amino-2-methyl-5-(diphosphooxymethyl)pyrimidine + 2 H(+) = thiamine phosphate + CO2 + diphosphate [RHEA:47844]
  4-methyl-5-(2-phosphooxyethyl)-thiazole + 4-amino-2-methyl-5-(diphosphooxymethyl)pyrimidine + H(+) = thiamine phosphate + diphosphate [RHEA:22328]
  2-(2-carboxy-4-methylthiazol-5-yl)ethyl phosphate + 4-amino-2-methyl-5-(diphosphooxymethyl)pyrimidine + 2 H(+) = thiamine phosphate + CO2 + diphosphate [RHEA:47848]
  4-amino-5-hydroxymethyl-2-methylpyrimidine + ATP = 4-amino-2-methyl-5-(phosphooxymethyl)pyrimidine + ADP + H(+) [RHEA:23096]
